Cyanoamino acid metabolism - Nocardia sp. CS682
KEGG pathway noz00460
Organism: Nocardia sp. CS682 (Prokaryotes > Bacteria > Actinomycetota > Nocardia)
Derived from the reference map by orthology, which does not show that the pathway is active here.
Class: Metabolism > Metabolism of other amino acids

[Reactions]
  Formamide => Ammonia. Formamide + H2O <=> Formate + Ammonia (R00524, EC 3.5.1.49). Catalysed by formamidase: DMB37_14020.
  alpha-Aminopropiononitrile => Alanine. alpha-Aminopropiononitrile + 2 H2O <=> Alanine + Ammonia (R03542, EC 3.5.5.1). Catalysed by nitrilase: DMB37_12105.
  gamma-Amino-gamma-cyanobutanoate => Glutamate. gamma-Amino-gamma-cyanobutanoate + 2 H2O <=> Glutamate + Ammonia (R01887, EC 3.5.5.1). Catalysed by nitrilase: DMB37_12105.
  L-Asparagine => L-Aspartate. L-Asparagine + H2O <=> L-Aspartate + Ammonia (R00485, EC 3.5.1.1). Catalysed by L-asparaginase: ansB (DMB37_31320).
  3-Cyano-L-alanine => gamma-Glutamyl-beta-cyanoalanine. 3-Cyano-L-alanine + L-Glutamate <=> gamma-Glutamyl-beta-cyanoalanine + H2O (R03970, EC 2.3.2.2). Catalysed by gamma-glutamyltranspeptidase / glutathione hydrolase: DMB37_07115, DMB37_11540, DMB37_28560, DMB37_33400, DMB37_35880.
  3-Aminopropiononitrile => gamma-Glutamyl-beta-aminopropiononitrile. 3-Aminopropiononitrile + L-Glutamate <=> gamma-Glutamyl-beta-aminopropiononitrile + H2O (R03971, EC 2.3.2.2). Catalysed by gamma-glutamyltranspeptidase / glutathione hydrolase: DMB37_07115, DMB37_11540, DMB37_28560, DMB37_33400, DMB37_35880.
  Dhurrin => (S)-4-Hydroxymandelonitrile. Dhurrin + H2O <=> (S)-4-Hydroxymandelonitrile + beta-D-Glucose (R10035, EC 3.2.1.21). Catalysed by beta-glucosidase: DMB37_22700; beta-glucosidase: DMB37_00405, DMB37_04675, DMB37_15270, DMB37_20400, DMB37_28075.
  Glycine <=> L-Serine. 5,10-Methylenetetrahydrofolate + Glycine + H2O <=> Tetrahydrofolate + L-Serine (R00945, EC 2.1.2.1). Catalysed by glycine hydroxymethyltransferase: DMB37_02115, DMB37_14970.
  Prunasin => Mandelonitrile. Prunasin + H2O <=> Mandelonitrile + D-Glucose (R02558, EC 3.2.1.21). Catalysed by beta-glucosidase: DMB37_22700; beta-glucosidase: DMB37_00405, DMB37_04675, DMB37_15270, DMB37_20400, DMB37_28075.
  Amygdalin => Prunasin. Prunasin + D-Glucose <=> Amygdalin + H2O (R02985, EC 3.2.1.21). Catalysed by beta-glucosidase: DMB37_22700; beta-glucosidase: DMB37_00405, DMB37_04675, DMB37_15270, DMB37_20400, DMB37_28075.
  Lotaustralin => (2R)-2-Hydroxy-2-methylbutanenitrile. Lotaustralin + H2O <=> (2R)-2-Hydroxy-2-methylbutanenitrile + beta-D-Glucose (R10039, EC 3.2.1.21). Catalysed by beta-glucosidase: DMB37_22700; beta-glucosidase: DMB37_00405, DMB37_04675, DMB37_15270, DMB37_20400, DMB37_28075.
  Linamarin => Acetone cyanohydrin. Linamarin + H2O <=> Acetone cyanohydrin + beta-D-Glucose (R10040, EC 3.2.1.21). Catalysed by beta-glucosidase: DMB37_22700; beta-glucosidase: DMB37_00405, DMB37_04675, DMB37_15270, DMB37_20400, DMB37_28075.

[Compounds on the reference map, across all species]
Ammonia; Glycine; L-Aspartate; L-Serine; L-Phenylalanine; L-Tyrosine; L-Cysteine; L-Asparagine; L-Valine; Glutamate; L-Isoleucine; Formamide; Mandelonitrile; Prunasin; Hydrogen cyanide; Alanine; Linamarin; 3-Cyano-L-alanine; Acetone cyanohydrin; N-Hydroxy-L-tyrosine; (E)-2-Methylpropanal oxime; (S)-4-Hydroxymandelonitrile; (E)-4-Hydroxyphenylacetaldoxime; Dhurrin; 3-Aminopropiononitrile; gamma-Glutamyl-beta-cyanoalanine; alpha-Aminopropiononitrile; gamma-Amino-gamma-cyanobutanoate; gamma-Glutamyl-beta-aminopropiononitrile; Amygdalin; Lotaustralin; N,N-Dihydroxy-L-tyrosine; Phenylacetonitrile; (Z)-Phenylacetaldehyde oxime; (2R)-2-Hydroxy-2-methylbutanenitrile; (E)-2-Methylbutanal oxime; N-Hydroxy-L-phenylalanine; (E)-Phenylacetaldoxime; N,N-Dihydroxy-L-phenylalanine; N-Hydroxy-L-isoleucine; N,N-Dihydroxy-L-isoleucine; (Z)-2-Methylbutanal oxime; N-Hydroxy-L-valine; N,N-Dihydroxy-L-valine; (Z)-2-Methylpropanal oxime

[Related pathways]
  Alanine, aspartate and glutamate metabolism; Glycine, serine and threonine metabolism; Cysteine and methionine metabolism; Valine, leucine and isoleucine biosynthesis; Tyrosine metabolism; Phenylalanine metabolism; beta-Alanine metabolism; Selenocompound metabolism; D-Amino acid metabolism; Glutathione metabolism; Nitrogen metabolism
